Chlorophyll biosynthesis in Stanieria cyanosphaera PCC 7437

Class: Porphyrin-containing compound metabolism. Proteins placed by automatic annotation (unreviewed entries).

Member: glutamyl-tRNA reductase (EC 1.2.1.70). Genes: hemA (Sta7437_1825, K9XS73)
  (S)-4-amino-5-oxopentanoate + tRNA(Glu) + NADP(+) = L-glutamyl-tRNA(Glu) + NADPH + H(+) [RHEA:12344]
Member: hydroxymethylbilane synthase (EC 2.5.1.61). Genes: hemC (Sta7437_1328, K9XQK2)
  4 porphobilinogen + H2O = hydroxymethylbilane + 4 NH4(+) [RHEA:13185]
Member: magnesium chelatase (EC 6.6.1.1). Genes: Sta7437_1209 (K9XRS0), Sta7437_2895 (K9XWG3)
  protoporphyrin IX + Mg(2+) + ATP + H2O = Mg-protoporphyrin IX + ADP + phosphate + 3 H(+) [RHEA:13961]
Member: glutamate-1-semialdehyde 2,1-aminomutase (EC 5.4.3.8). Genes: hemL (Sta7437_3096, K9XVQ5)
  (S)-4-amino-5-oxopentanoate = 5-aminolevulinate [RHEA:14265]
Other members. Genes: Sta7437_3754 (K9XXC3)
